Oxalate degradation in Longimycelium tulufanense

Class: Metabolic intermediate degradation. Proteins placed by automatic annotation (unreviewed entries).

Sub-pathway: CO(2) and formate from oxalate
Step 1 of 2: formyl-CoA transferase (EC 2.8.3.16). Genes: frc (GCM10012275_16270, A0A8J3CBU8)
  formyl-CoA + oxalate = oxalyl-CoA + formate [RHEA:16545]
